Glyoxylate and dicarboxylate metabolism in Dorea formicigenerans ERR1203975
Subsystem of AGORA2 Dorea formicigenerans ERR1203975, a genome-scale metabolic model of Dorea formicigenerans ERR1203975, version 2.01. It holds 8 reactions and 11 genes.

reaction | equation | compartment | EC | gene rule | PMID
FDH: Formate Dehydrogenase | Formate + NAD+ => CO2 + NADH | cytosol | 1.2.1.2 | ERR1203975.contigs.RAST.CDS.2028 or ERR1203975.contigs.RAST.CDS.1306 | -
GLXS: Glyoxylate synthase, reversible | CoA + H+ + L-malate <=> Acetyl-CoA + glyoxylate + H2O | cytosol | 2.3.3.9 | - | -
GLXO1: Glyoxylate Oxidase | glyoxylate + H2O + NAD+ => 2 H+ + NADH + oxalate(2-) | cytosol | - | ERR1203975.contigs.RAST.CDS.1544 | -
LCARS: lacaldehyde reductase (S-propane-1,2-diol forming) | H+ + (S)-lactaldehyde + NADH <=> (S)-propane-1,2-diol + NAD+ | cytosol | 1.1.1.77 | ERR1203975.contigs.RAST.CDS.2976 | -
PGLYCP: Phosphoglycolate Phosphatase | 2-phosphonatoglycolate(3-) + H2O => glycolate + phosphate | cytosol | 3.1.3.18 | ERR1203975.contigs.RAST.CDS.2375 or ERR1203975.contigs.RAST.CDS.2936 | -
TARTD: L(+)-tartrate dehydratase | L-tartrate => H2O + Oxaloacetate | cytosol | 4.2.1.32 | (ERR1203975.contigs.RAST.CDS.247 or ERR1203975.contigs.RAST.CDS.833) or (ERR1203975.contigs.RAST.CDS.246 or ERR1203975.contigs.RAST.CDS.832) | -
TRSAR: tartronate semialdehyde reductase irreversible | 2-Hydroxy-3-oxopropanoate + H+ + NADH => D-glycerate + NAD+ | cytosol | - | ERR1203975.contigs.RAST.CDS.1685 | -
TRSARry: tartronate semialdehyde reductase, NADP | 2-Hydroxy-3-oxopropanoate + H+ + NADPH <=> D-glycerate + NADP+ | cytosol | 1.1.1.60 | ERR1203975.contigs.RAST.CDS.1685 | -

Genes: ERR1203975.contigs.RAST.CDS.2028, ERR1203975.contigs.RAST.CDS.1306, ERR1203975.contigs.RAST.CDS.1544, ERR1203975.contigs.RAST.CDS.2976, ERR1203975.contigs.RAST.CDS.2375, ERR1203975.contigs.RAST.CDS.2936, ERR1203975.contigs.RAST.CDS.247, ERR1203975.contigs.RAST.CDS.833, ERR1203975.contigs.RAST.CDS.246, ERR1203975.contigs.RAST.CDS.832, ERR1203975.contigs.RAST.CDS.1685